Lipoprotein biosynthesis (signal peptide cleavage) in Thioclava pacifica DSM 10166

Class: Protein modification. Proteins placed by automatic annotation (unreviewed entries).

Other members. Genes: lspA (TP2_04570, A0A074JCF4)
